Organism: Arabidopsis thaliana
Source: MapMan bin assignment (Mercator4 X4, Ensembl Plants 39)

Genes assigned to this bin (1):
- RPN1B (26S proteasome regulatory subunit S2 1B)

MapMan bin: Protein degradation > 26S proteasome > regulatory particle > non-ATPase subunits > RPN1 regulatory component
Identifier: 19.2.2.2.1
Parent bin: Protein degradation > 26S proteasome > regulatory particle > non-ATPase subunits
